A KEGG organism pathway
Organism: Formosa sp. Hel1_33_131 (Prokaryotes > Bacteria > Bacteroidota > Formosa)
Genes are placed on KEGG's reference pathway by orthology. The organism may not use every step.

## Reaction sequence 1
Step 1: D-Fructose 6-phosphate <=> D-Mannose 6-phosphate. D-Mannose 6-phosphate <=> D-Fructose 6-phosphate (R00772, EC 5.3.1.8). Catalysed by mannose-6-phosphate isomerase: FORMB_02960, FORMB_03900.
Step 2: D-Mannose 6-phosphate <=> D-Mannose 1-phosphate (R01818, EC 5.4.2.8). Catalysed by phosphomannomutase: FORMB_00760.
Step 3: D-Mannose 1-phosphate <=> GDP-mannose. GTP + D-Mannose 1-phosphate <=> Diphosphate + GDP-mannose (R00885, EC 2.7.7.13). Catalysed by mannose-1-phosphate guanylyltransferase: FORMB_06920.

## Reaction sequence 2
Step 1: UDP-glucose => UDP-glucuronate. UDP-glucose + H2O + 2 NAD+ <=> UDP-glucuronate + 2 NADH + 2 H+ (R00286, EC 1.1.1.22). Catalysed by UDPglucose 6-dehydrogenase: FORMB_06590.
Step 2: UDP-glucuronate <=> UDP-D-galacturonate (R01385, EC 5.1.3.6). Catalysed by UDP-glucuronate 4-epimerase: FORMB_06580.

## Reaction sequence 3 (genes listed for only part of it)
Step 1: D-Fructose 6-phosphate => D-Glucosamine 6-phosphate. L-Glutamine + D-Fructose 6-phosphate <=> L-Glutamate + D-Glucosamine 6-phosphate (R00768, EC 2.6.1.16). Catalysed by glutamine---fructose-6-phosphate transaminase (isomerizing): FORMB_13870.
Step 2: D-Glucosamine 6-phosphate <=> alpha-D-Glucosamine 1-phosphate. Reaction R02060. No gene is listed for this step.
Step 3: alpha-D-Glucosamine 1-phosphate => N-Acetyl-alpha-D-glucosamine 1-phosphate. Reaction R05332. No gene is listed for this step.
Step 4: N-Acetyl-alpha-D-glucosamine 1-phosphate => UDP-N-acetyl-alpha-D-glucosamine. Reaction R00416. No gene is listed for this step.
Step 5: UDP-N-acetyl-alpha-D-glucosamine => UDP-N-acetyl-3-(1-carboxyvinyl)-D-glucosamine. Phosphoenolpyruvate + UDP-N-acetyl-alpha-D-glucosamine <=> UDP-N-acetyl-3-(1-carboxyvinyl)-D-glucosamine + Orthophosphate (R00660, EC 2.5.1.7). Catalysed by UDP-N-acetylglucosamine 1-carboxyvinyltransferase: FORMB_24500.
Step 6: UDP-N-acetyl-3-(1-carboxyvinyl)-D-glucosamine => UDP-N-acetylmuramate. UDP-N-acetylmuramate + NAD+ <=> UDP-N-acetyl-3-(1-carboxyvinyl)-D-glucosamine + NADH + H+ (R03191, EC 1.3.1.98). Catalysed by UDP-N-acetylmuramate dehydrogenase: FORMB_05770. Alternatively: UDP-N-acetylmuramate + NADP+ <=> UDP-N-acetyl-3-(1-carboxyvinyl)-D-glucosamine + NADPH + H+ (R03192, EC 1.3.1.98). Catalysed by UDP-N-acetylmuramate dehydrogenase: FORMB_05770.

## Reaction sequence 4 (genes listed for only part of it)
Step 1: alpha-D-Glucose => alpha-D-Glucose 6-phosphate. Polyphosphate + alpha-D-Glucose <=> Polyphosphate + alpha-D-Glucose 6-phosphate (R02189, EC 2.7.1.63). Catalysed by polyphosphate glucokinase: FORMB_01370.
Step 2: alpha-D-Glucose 6-phosphate <=> D-Glucose 1-phosphate. D-Glucose 1-phosphate <=> alpha-D-Glucose 6-phosphate (R00959, EC 5.4.2.2). Catalysed by phosphoglucomutase: FORMB_23780.
Step 3: D-Glucose 1-phosphate <=> UDP-glucose. Reaction R00289. No gene is listed for this step.

## Further reactions
  1,6-Anhydro-N-acetyl-beta-muramate => N-Acetylmuramic acid 6-phosphate. ATP + 1,6-Anhydro-N-acetyl-beta-muramate + H2O <=> ADP + N-Acetylmuramic acid 6-phosphate (R12755, EC 2.7.1.170). Catalysed by anhydro-N-acetylmuramic acid kinase: FORMB_17970.
  UDP-glucose <=> UDP-alpha-D-galactose (R00291, EC 5.1.3.2). Catalysed by UDP-glucose 4-epimerase: FORMB_19280.
  UDP-N-acetyl-alpha-D-glucosamine <=> UDP-N-acetyl-D-galactosamine (R00418, EC 5.1.3.7). Catalysed by UDP-N-acetylglucosamine/UDP-N-acetyl-alpha-D-glucosaminouronate 4-epimerase: FORMB_06600.
  UDP-N-acetyl-alpha-D-glucosamine <=> UDP-N-acetyl-D-mannosamine (R00420, EC 5.1.3.14). Catalysed by UDP-N-acetylglucosamine 2-epimerase (non-hydrolysing): FORMB_06540.
  Chitin => N-Acetyl-D-glucosamine. Chitin + H2O <=> N-Acetyl-D-glucosamine + Chitin (R01206, EC 3.2.1.14). Catalysed by chitinase: FORMB_07300.
  Chitin => Chitobiose. Chitin + H2O <=> Chitobiose + Chitin (R02334, EC 3.2.1.14). Catalysed by chitinase: FORMB_07300.
  Chitobiose => N-Acetyl-D-glucosamine. Chitobiose + H2O <=> 2 N-Acetyl-D-glucosamine (R00022, EC 3.2.1.52). Catalysed by beta-N-acetylhexosaminidase: FORMB_22600.
  N-Acetylmuramic acid 6-phosphate <=> N-Acetyl-D-glucosamine 6-phosphate. (R)-Lactate + N-Acetyl-D-glucosamine 6-phosphate <=> N-Acetylmuramic acid 6-phosphate + H2O (R08555, EC 4.2.1.126). Catalysed by N-acetylmuramic acid 6-phosphate etherase: FORMB_04200.
  alpha-D-Glucose 6-phosphate <=> beta-D-Fructose 6-phosphate (R02740, EC 5.3.1.9). Catalysed by glucose-6-phosphate isomerase: FORMB_15410.
  alpha-D-Glucose 6-phosphate <=> D-Fructose 6-phosphate (R13199, EC 5.3.1.9). Catalysed by glucose-6-phosphate isomerase: FORMB_15410.
  D-Glucose 1-phosphate => dTDP-glucose. dTTP + D-Glucose 1-phosphate <=> Diphosphate + dTDP-glucose (R02328, EC 2.7.7.24). Catalysed by glucose-1-phosphate thymidylyltransferase: FORMB_06560.

Name of this pathway: Amino sugar and nucleotide sugar metabolism - Formosa sp. Hel1_33_131
KEGG pathway for00520
Class: Metabolism > Glycan biosynthesis and metabolism

## Modules complete in this genome
  UDP-GlcA/GalA biosynthesis, UDP-Glc => UDP-GlcA => UDP-GalA (M00999)
  GDP-Man biosynthesis, Fru-6P => GDP-Man (M01000)
